Organism: Tsuneonella aeria. Proteins placed by automatic annotation (unreviewed entries).

Sub-pathway: FMN from riboflavin (ATP route)
Step 1 of 1: riboflavin kinase (EC 2.7.1.26); FAD synthase (EC 2.7.7.2). Genes: GRI40_08700 (A0A6I4TGZ2)
  riboflavin + ATP = FMN + ADP + H(+) [RHEA:14357]
  FMN + ATP + H(+) = FAD + diphosphate [RHEA:17237]

Pathway: FMN biosynthesis (cofactor biosynthesis) in Tsuneonella aeria.
